One subsystem of Gut microbiome atlas model msp_1577, a genome-scale metabolic model of unclassified Clostridiales 5 (metagenomic species pangenome msp_1577): 29 reactions.
The model file names no subsystems; reactions are grouped by the subsystem or pathway that their identifiers have in BiGG, VMH, KEGG or MetaCyc, so a group may be only a fragment of its pathway.

1. serine O-acetyltransferase, EC 2.3.1.30
   Acetyl-CoA + L-Serine => CoA + O-Acetyl-L-serine  (cytosol)

2. O3-Acetyl-L-serine acetate-lyase (adding hydrogen sulfide), EC 2.5.1.47, 2.5.1.65, 4.2.99.8
   H2S + O-Acetyl-L-serine => Acetate + H+ + L-Cysteine  (cytosol)

3. O-Acetyl-L-homoserine succinate-lyase (adding cysteine), EC 2.5.1.49, 4.2.99.9
   L-Cysteine + O-Acetyl-L-homoserine <=> Acetate + Cystathionine  (cytosol)

4. L-Cysteine L-homocysteine-lyase (deaminating), EC 4.1.99.1, 4.4.1.1, 4.4.1.8
   H2O + L-Cysteine => NH3 + Pyruvate + H2S  (cytosol)

5. L-Cystine Lysteine-lyase (deaminating), EC 4.4.1.1, 4.4.1.8
   H2O + L-Cystine <=> NH3 + Pyruvate + Thiocysteine  (cytosol)

6. O-Succinyl-L-homoserine succinate-lyase (adding cysteine), EC 2.5.1.48, 4.2.99.9, 2.5.1.-
   H2S + O-Succinyl-L-homoserine => Succinate + H+ + Homocysteine  (cytosol)

7. S-Adenosyl-L-homocysteine hydrolase, EC 3.3.1.1
   Adenosine + Homocysteine => H2O + S-Adenosyl-homocysteine  (cytosol)

8. S-Adenosyl-L-homocysteine homocysteinylribohydrolase, EC 3.2.2.9
   H2O + S-Adenosyl-homocysteine <=> Adenine + S-Ribosylhomocysteine  (cytosol)

9. Methylthioadenosine methylthioribohydrolase, EC 3.2.2.16, 3.2.2.9
   H2O + 5-Methylthioadenosine <=> Adenine + 5-Methylthio-D-ribose  (cytosol)

10. 5'-Methylthioadenosine:orthophosphate, EC 2.4.2.28
   Phosphate + H+ + 5-Methylthioadenosine <=> Adenine + methylthioribose-1-phosphate  (cytosol)

11. 5-Methylthio-5-deoxy-D-ribose-1-phosphate ketol-isomerase, EC 5.3.1.23
   methylthioribose-1-phosphate <=> methylthioribulose-1-phosphate  (cytosol)

12. S-Methyl-5-thio-D-ribulose-1-phosphate hydro-lyase, EC 4.2.1.109
   methylthioribulose-1-phosphate => H2O + 2,3-diketo5-methylthio-1-phosphopentane  (cytosol)

13. 2,3-diketo-5-methylthiopentyl-1-phosphate enolase, EC 3.1.3.77
   2,3-diketo5-methylthio-1-phosphopentane <=> H+ + 2-Hydroxy-3-keto-5-methylthiopentenyl-1-phosphate  (cytosol)

14. 2-hydroxy-3-keto-5-methylthiopentenyl-1-phosphate phophatase, EC 3.1.3.77
   H2O + 2-Hydroxy-3-keto-5-methylthiopentenyl-1-phosphate => Phosphate + H+ + 1,2-dihydroxy-3-keto-5-methylthiopentene  (cytosol)

15. 1,2-dihydroxy-5-(methylthio)pent-1-en-3-one:oxygen oxidoreductase, EC 1.13.11.54
   O2 + 1,2-dihydroxy-3-keto-5-methylthiopentene => Formate + H+ + 4-methylthio 2-oxobutyrate  (cytosol)

16. 2-keto-4-methylthiobutyrate transamination, EC 2.6.1.5, 2.6.1.57
   L-Glutamate + 4-methylthio 2-oxobutyrate <=> 2-Oxoglutarate + L-Methionine  (cytosol)

17. L-Cysteine:2-oxoglutarate aminotransferase, EC 2.6.1.3, 2.6.1.1
   2-Oxoglutarate + L-Cysteine <=> L-Glutamate + Mercaptopyruvate  (cytosol)

18. L-Cysteate:2-oxoglutarate aminotransferase, EC 2.6.1.1
   2-Oxoglutarate + L-Cysteate <=> L-Glutamate + 3-Sulfopyruvate  (cytosol)

19. 3-Sulfino-L-alanine:2-oxoglutarate aminotransferase, EC 2.6.1.1
   L-Glutamate + 3-Sulfinopyruvate => 2-Oxoglutarate + 3-Sulfinoalanine  (cytosol)

20. ATP:L-methione S-adenosyltransferase, EC 2.5.1.6
   H2O + ATP + L-Methionine <=> Phosphate + PPi + S-Adenosyl-L-methionine  (cytosol)

21. S-Adenosyl-L-methionine carboxy-lyase, EC 4.1.1.50
   S-Adenosyl-L-methionine + H+ => CO2 + S-Adenosylmethioninamine  (cytosol)

22. S-Adenosylmethioninamine:putrescine 3-aminopropyltransferase, EC 2.5.1.16
   Putrescine + S-Adenosylmethioninamine => H+ + 5-Methylthioadenosine + Spermidine  (cytosol)

23. S-Adenosylmethioninamine:putrescine 3-aminopropyltransferase, EC 2.5.1.16, 2.5.1.22
   Spermidine + S-Adenosylmethioninamine => H+ + 5-Methylthioadenosine + Spermine  (cytosol)

24. S-Adenosyl-L-methionine:DNA (cytosine-5-)-methyltransferase, EC 2.1.1.37
   S-Adenosyl-L-methionine + DNA cytosine => S-Adenosyl-homocysteine + H+ + DNA 5-methylcytosine  (cytosol)

25. L-Methionine methanethiol-lyase (deaminating), EC 4.4.1.11
   H2O + L-Methionine <=> NH3 + 2-Oxobutyrate + MTTL  (cytosol)

26. 5-Methyltetrahydrofolate:L-homocysteine S-methyltransferase, EC 2.1.1.13, 2.1.1.14
   5-Methyltetrahydrofolate + Homocysteine => L-Methionine + Tetrahydrofolate  (cytosol)

27. L-Cysteine:oxygen oxidoreductase, EC 1.13.11.20
   O2 + L-Cysteine => H+ + 3-Sulfinoalanine  (cytosol)

28. O-Succinyl-L-homoserine succinate-lyase (adding cysteine), EC 2.5.1.48, 4.2.99.9
   H2O + O-Succinyl-L-homoserine => NH3 + Succinate + H+ + 2-Oxobutyrate  (cytosol)

29. L-cysteate bisulfite-lyase (deaminating), EC 4.4.1.25
   H2O + L-Cysteate => NH3 + Pyruvate + Sulfite  (cytosol)

Subsystem: Cysteine and methionine metabolism